Thiamine diphosphate biosynthesis in Streptomyces hundungensis

Class: Cofactor biosynthesis. Proteins placed by automatic annotation (unreviewed entries).

Sub-pathway: 4-amino-2-methyl-5-diphosphomethylpyrimidine from 5-amino-1-(5-phospho-D-ribosyl)imidazole
Step 2 of 3: hydroxymethylpyrimidine kinase (EC 2.7.1.49); phosphooxymethylpyrimidine kinase (EC 2.7.4.7). Genes: thiD (DWB77_02318, A0A387HHB5)
  4-amino-5-hydroxymethyl-2-methylpyrimidine + ATP = 4-amino-2-methyl-5-(phosphooxymethyl)pyrimidine + ADP + H(+) [RHEA:23096]
  4-amino-2-methyl-5-(phosphooxymethyl)pyrimidine + ATP = 4-amino-2-methyl-5-(diphosphooxymethyl)pyrimidine + ADP [RHEA:19893]

Sub-pathway: thiamine phosphate from 4-amino-2-methyl-5-diphosphomethylpyrimidine and 4-methyl-5-(2-phosphoethyl)-thiazole
Step 1 of 1: thiamine phosphate synthase (EC 2.5.1.3). Genes: thiE (DWB77_05625, A0A387HIT6)
  2-[(2R,5Z)-2-carboxy-4-methylthiazol-5(2H)-ylidene]ethyl phosphate + 4-amino-2-methyl-5-(diphosphooxymethyl)pyrimidine + 2 H(+) = thiamine phosphate + CO2 + diphosphate [RHEA:47844]
  2-(2-carboxy-4-methylthiazol-5-yl)ethyl phosphate + 4-amino-2-methyl-5-(diphosphooxymethyl)pyrimidine + 2 H(+) = thiamine phosphate + CO2 + diphosphate [RHEA:47848]
  4-methyl-5-(2-phosphooxyethyl)-thiazole + 4-amino-2-methyl-5-(diphosphooxymethyl)pyrimidine + H(+) = thiamine phosphate + diphosphate [RHEA:22328]

Sub-pathway: thiamine diphosphate from thiamine phosphate
Step 1 of 1: thiamine-phosphate kinase (EC 2.7.4.16). Genes: thiL (DWB77_02319, A0A387HD44)
  thiamine phosphate + ATP = thiamine diphosphate + ADP [RHEA:15913]

Not placed at a step:
Member: glycine oxidase (EC 1.4.3.19). Genes: hcnC_3 (DWB77_05622, A0A387HHT7)
  glycine + O2 + H2O = glyoxylate + H2O2 + NH4(+) [RHEA:11532]
Member: phosphomethylpyrimidine synthase (EC 4.1.99.17). Genes: thiC (DWB77_03861, A0A387HN25)
  5-amino-1-(5-phospho-beta-D-ribosyl)imidazole + S-adenosyl-L-methionine = 4-amino-2-methyl-5-(phosphooxymethyl)pyrimidine + CO + 5'-deoxyadenosine + formate + L-methionine + 3 H(+) [RHEA:24840]
Member: thiazole synthase (EC 2.8.1.10). Genes: thiG (DWB77_05620, A0A387HIU2)
  [ThiS sulfur-carrier protein]-C-terminal-Gly-aminoethanethioate + 2-iminoacetate + 1-deoxy-D-xylulose 5-phosphate = [ThiS sulfur-carrier protein]-C-terminal Gly-Gly + 2-[(2R,5Z)-2-carboxy-4-methylthiazol-5(2H)-ylidene]ethyl phosphate + 2 H2O + H(+) [RHEA:26297]
